Heme biosynthesis in Atopobium oral taxon 416 W9116

Genome GCF_018128285.1 (Actinomycetota); 4 of 14 orthologous groups present.

- GlnS, Glutamyl-tRNA synthetase (COG0008; EC 6.1.1.17): J4859_RS00355 (WP_212331627.1, 339 aa), J4859_RS07330 (WP_212334733.1, 496 aa)
- HemN, Coproporphyrinogen III oxidase, SAM-dependent (COG0635; EC 1.3.98.3): J4859_RS08555 (WP_212329037.1, 422 aa)
- FldA, Protoporphyrinogen IX dehydrogenase (menaquionone) (COG0716; EC 1.3.5.3): J4859_RS02875 (WP_212332651.1, 161 aa), J4859_RS04675 (WP_212333374.1, 157 aa), J4859_RS12510 (WP_212330224.1, 131 aa), J4859_RS13290 (WP_212330470.1, 152 aa)
- HemY, Protoporphyrinogen IX oxidase (COG1232; EC 1.3.3.4): J4859_RS08975 (WP_212329181.1, 460 aa)
Not found in this genome: HemA (COG0373), HemL (COG0001), HemB (COG0113), HemC (COG0181), HemD (COG1587), HemE (COG0407), HemF (COG0408), HemJ (COG1981), HemH (COG0276), CysG2 (COG1648)
